Pathway: Streptomycin biosynthesis - Hylemonella gracilis
KEGG pathway hgr00521
Organism: Hylemonella gracilis (Prokaryotes > Bacteria > Betaproteobacteria > Hylemonella)
Derived from the reference map by orthology, which does not show that the pathway is active here.
Class: Metabolism > Biosynthesis of other secondary metabolites

dTDP-L-Rha biosynthesis, Glc-1P => dTDP-L-Rha (module M00793, complete in this genome):
1) D-Glucose 1-phosphate => dTDP-glucose. dTTP + D-Glucose 1-phosphate <=> Diphosphate + dTDP-glucose (R02328, EC 2.7.7.24). Catalysed by glucose-1-phosphate thymidylyltransferase: rfbA (DW355_05995).
2) dTDP-glucose => dTDP-4-oxo-6-deoxy-D-glucose. dTDP-glucose <=> dTDP-4-oxo-6-deoxy-D-glucose + H2O (R06513, EC 4.2.1.46). Catalysed by dTDP-glucose 4,6-dehydratase: rfbB (DW355_05985), DW355_06055.
3) dTDP-4-oxo-6-deoxy-D-glucose <=> dTDP-4-dehydro-beta-L-rhamnose (R06514, EC 5.1.3.13). Catalysed by dTDP-4-dehydrorhamnose 3,5-epimerase: DW355_02100, rfbC (DW355_06000).
4) dTDP-4-dehydro-beta-L-rhamnose => dTDP-L-rhamnose. dTDP-L-rhamnose + NADP+ <=> dTDP-4-dehydro-beta-L-rhamnose + NADPH + H+ (R02777, EC 1.1.1.133). Catalysed by dTDP-4-dehydrorhamnose reductase: DW355_05990.

Further reactions:
* D-Glucose 1-phosphate <=> D-Glucose 6-phosphate (R08639, EC 5.4.2.2). Catalysed by phosphomannomutase / phosphoglucomutase: DW355_07270.
* 1D-myo-Inositol 3-phosphate => myo-Inositol. 1D-myo-Inositol 3-phosphate + H2O <=> myo-Inositol + Orthophosphate (R01187, EC 3.1.3.25). Catalysed by myo-inositol-1(or 4)-monophosphatase: DW355_16125.
* D-Glucose => D-Glucose 6-phosphate. ATP + D-Glucose <=> ADP + D-Glucose 6-phosphate (R00299, EC 2.7.1.2). Catalysed by glucokinase: DW355_05730.

Modules complete in this genome:
* dTDP-L-Rha biosynthesis, Glc-1P => dTDP-L-Rha (M00793)
